Acetyl-CoA biosynthesis in Actinomadura coerulea

Class: Metabolic intermediate biosynthesis. Proteins placed by automatic annotation (unreviewed entries).

Sub-pathway: acetyl-CoA from acetate
Step 1 of 2: acetate kinase (EC 2.7.2.1). Genes: ackA (BKA00_006917, A0A7X0G5X5)
  acetate + ATP = acetyl phosphate + ADP [RHEA:11352]
